L-threonine biosynthesis in Serratia symbiotica str. Tucson

Class: Amino-acid biosynthesis. Proteins placed by automatic annotation (unreviewed entries).

Sub-pathway: L-threonine from L-aspartate
Step 1 of 5: aspartate kinase (EC 2.7.2.4). Genes: lysC (SSYM_0453, E9CKA4)
  L-aspartate + ATP = 4-phospho-L-aspartate + ADP [RHEA:23776]
Step 1 of 5: aspartate kinase (EC 2.7.2.4); homoserine dehydrogenase (EC 1.1.1.3). Genes: metL (SSYM_1290, E9CLZ0)
  L-aspartate + ATP = 4-phospho-L-aspartate + ADP [RHEA:23776]
  L-homoserine + NAD(+) = L-aspartate 4-semialdehyde + NADH + H(+) [RHEA:15757]
  L-homoserine + NADP(+) = L-aspartate 4-semialdehyde + NADPH + H(+) [RHEA:15761]
Step 2 of 5: aspartate-semialdehyde dehydrogenase (EC 1.2.1.11). Genes: asd (SSYM_1691, E9CMZ3)
  L-aspartate 4-semialdehyde + phosphate + NADP(+) = 4-phospho-L-aspartate + NADPH + H(+) [RHEA:24284]
